Organism: Boechera stricta
Source: PlantRegMap
Method: promoter motif matches that lie in conserved elements or pass the FunTFBS conservation filter

Targets with a functional binding site (FunTFBS) (262):
Bostr.14547s0012, Bostr.26833s0924, Bostr.25219s0467, Bostr.25463s0108, Bostr.23794s0641, Bostr.15697s0034, Bostr.3288s0043, Bostr.26833s0143, Bostr.1460s0163, Bostr.7867s1312, Bostr.2570s0266, Bostr.0556s0374, Bostr.15774s0282, Bostr.7867s1478, Bostr.18351s0262, Bostr.3288s0123, Bostr.26527s0464, Bostr.19424s0765, Bostr.26959s0157, Bostr.7867s0369, Bostr.7903s0112, Bostr.25993s0526, Bostr.26833s0767, Bostr.25993s0607, Bostr.15774s0071,
Bostr.7867s1290, Bostr.30275s0200, Bostr.22252s0030, Bostr.2618s0054, Bostr.30275s0236, Bostr.30275s0215, Bostr.2902s0348, Bostr.19424s0893, Bostr.19046s0044, Bostr.11568s0020, Bostr.7200s0058, Bostr.7128s0515, Bostr.13129s0234, Bostr.25993s0088, Bostr.0556s0622, Bostr.19046s0032, Bostr.10273s0436, Bostr.24513s0114, Bostr.26833s0368, Bostr.2902s0328, Bostr.7867s1449, Bostr.9638s0051, Bostr.25993s0181, Bostr.25463s0136, Bostr.26833s0045,
Bostr.28625s0306, Bostr.13158s0171, Bostr.1460s0061, Bostr.3148s0093, Bostr.15697s0037, Bostr.6864s0168, Bostr.26527s0030, Bostr.7867s0368, Bostr.13129s0377, Bostr.29827s0026, Bostr.15774s0346, Bostr.7867s0967, Bostr.19424s1037, Bostr.30275s0115, Bostr.30275s0226, Bostr.23794s0644, Bostr.7867s0536, Bostr.26833s0053, Bostr.7867s1607, Bostr.6192s0013, Bostr.3359s0072, Bostr.7867s0983, Bostr.13158s0277, Bostr.12645s0002, Bostr.25993s0519,
Bostr.26833s0180, Bostr.7128s0146, Bostr.1460s0126, Bostr.13129s0507, Bostr.25993s0134, Bostr.25219s0509, Bostr.15697s0162, Bostr.0568s0443, Bostr.8819s0062, Bostr.2983s0219, Bostr.19046s0043, Bostr.30275s0092, Bostr.26675s0130, Bostr.7903s0167, Bostr.13129s0114, Bostr.7867s1173, Bostr.7128s0264, Bostr.23794s0332, Bostr.20903s0186, Bostr.0568s0145, Bostr.7867s1479, Bostr.7867s0333, Bostr.24146s0002, Bostr.30275s0074, Bostr.22252s0206,
Bostr.15654s0021, Bostr.23794s0469, Bostr.7867s0823, Bostr.7128s0145, Bostr.25219s0078, Bostr.13129s0238, Bostr.25219s0303, Bostr.0597s0042, Bostr.10199s0026, Bostr.29827s0149, Bostr.3288s0165, Bostr.30275s0085, Bostr.0568s0307, Bostr.20129s0031, Bostr.12659s0042, Bostr.26833s0052, Bostr.20055s0087, Bostr.0556s0332, Bostr.13129s0236, Bostr.7867s1535, Bostr.26527s0390, Bostr.25463s0262, Bostr.15697s0455, Bostr.16335s0070, Bostr.11793s0046,
Bostr.18351s0263, Bostr.7867s1159, Bostr.26959s0430, Bostr.7867s1144, Bostr.7128s0563, Bostr.26092s0002, Bostr.20129s0018, Bostr.23794s0013, Bostr.18351s0293, Bostr.22157s0128, Bostr.19424s0912, Bostr.18351s0286, Bostr.15697s0454, Bostr.20129s0343, Bostr.26833s0144, Bostr.25993s0087, Bostr.9638s0053, Bostr.26833s0766, Bostr.6251s0077, Bostr.3148s0219, Bostr.26833s0560, Bostr.25993s0309, Bostr.0556s0123, Bostr.27991s0217, Bostr.26833s0044,
Bostr.2983s0103, Bostr.13129s0400, Bostr.7128s0265, Bostr.13158s0073, Bostr.25993s0117, Bostr.23794s0405, Bostr.26613s0009, Bostr.13208s0056, Bostr.10273s0435, Bostr.0597s0145, Bostr.5763s0034, Bostr.30275s0062, Bostr.3640s0055, Bostr.7128s0526, Bostr.26833s0769, Bostr.16335s0077, Bostr.14547s0011, Bostr.5763s0076, Bostr.30275s0305, Bostr.30275s0290, Bostr.7867s1419, Bostr.15654s0024, Bostr.9017s0018, Bostr.19424s1072, Bostr.20129s0371,
Bostr.0124s0040, Bostr.19424s0884, Bostr.13158s0229, Bostr.0556s0586, Bostr.16335s0078, Bostr.2128s0022, Bostr.5022s0011, Bostr.5022s0065, Bostr.26833s0378, Bostr.0597s0041, Bostr.2570s0278, Bostr.18473s0311, Bostr.19424s0832, Bostr.13175s0010, Bostr.11793s0021, Bostr.30275s0152, Bostr.26833s0046, Bostr.7200s0087, Bostr.30275s0291, Bostr.22252s0374, Bostr.20903s0110, Bostr.13158s0008, Bostr.0697s0112, Bostr.25219s0511, Bostr.7128s0598,
Bostr.19424s0866, Bostr.23794s0269, Bostr.23794s0270, Bostr.2618s0020, Bostr.27895s0047, Bostr.2021s0046, Bostr.7128s0597, Bostr.9638s0003, Bostr.25219s0385, Bostr.25993s0310, Bostr.13671s0078, Bostr.20903s0038, Bostr.26833s0373, Bostr.29223s0122, Bostr.5325s0046, Bostr.3640s0168, Bostr.16335s0015, Bostr.30275s0214, Bostr.15654s0022, Bostr.0568s0142, Bostr.15774s0010, Bostr.26833s0443, Bostr.19046s0010, Bostr.7128s0231, Bostr.25219s0510,
Bostr.19424s1109, Bostr.30275s0061, Bostr.13671s0442, Bostr.20505s0143, Bostr.20129s0403, Bostr.23794s0500, Bostr.23794s0156, Bostr.19424s0135, Bostr.12659s0220, Bostr.16327s0002, Bostr.13208s0014, Bostr.20903s0104, Bostr.0697s0126, Bostr.13671s0170, Bostr.26675s0368, Bostr.20505s0062, Bostr.29246s0020, Bostr.23794s0333, Bostr.1460s0153, Bostr.26959s0129, Bostr.1460s0013, Bostr.2128s0126, Bostr.25993s0508, Bostr.13208s0057, Bostr.10273s0246,
Bostr.2902s0374, Bostr.0568s0112, Bostr.12302s0081, Bostr.13158s0307, Bostr.27991s0218, Bostr.26833s0719, Bostr.0556s0430, Bostr.7867s1359, Bostr.5325s0017, Bostr.23794s0433, Bostr.0568s0130, Bostr.3148s0176

Targets with a motif in a conserved element (239):
Bostr.21942s0011, Bostr.28625s0245, Bostr.2902s0111, Bostr.9345s0017, Bostr.12659s0069, Bostr.13129s0405, Bostr.7365s0014, Bostr.29827s0235, Bostr.13404s0060, Bostr.7867s0459, Bostr.8819s0094, Bostr.15774s0172, Bostr.26959s0115, Bostr.25219s0410, Bostr.14419s0057, Bostr.12659s0100, Bostr.0556s0048, Bostr.26833s0950, Bostr.19424s0709, Bostr.26833s0409, Bostr.6864s0174, Bostr.3288s0058, Bostr.26833s0244, Bostr.19424s0556, Bostr.20129s0372,
Bostr.10040s0151, Bostr.18473s0267, Bostr.3359s0070, Bostr.28625s0091, Bostr.20129s0059, Bostr.7867s0079, Bostr.7128s0530, Bostr.19427s0061, Bostr.19424s0720, Bostr.7867s1578, Bostr.20505s0098, Bostr.7867s0083, Bostr.10199s0034, Bostr.6864s0260, Bostr.13158s0219, Bostr.26833s0408, Bostr.10273s0120, Bostr.9638s0085, Bostr.13129s0152, Bostr.28625s0090, Bostr.25463s0408, Bostr.7867s0084, Bostr.10273s0165, Bostr.30275s0102, Bostr.23794s0653,
Bostr.20055s0075, Bostr.27895s0152, Bostr.3640s0118, Bostr.5022s0058, Bostr.26527s0343, Bostr.7365s0006, Bostr.0556s0599, Bostr.3640s0033, Bostr.26833s0239, Bostr.10273s0468, Bostr.0568s0568, Bostr.3288s0042, Bostr.26833s0563, Bostr.10273s0368, Bostr.6251s0126, Bostr.25993s0076, Bostr.19424s0725, Bostr.19424s0904, Bostr.22157s0096, Bostr.19424s0123, Bostr.26675s0358, Bostr.13208s0016, Bostr.13158s0156, Bostr.6864s0123, Bostr.18473s0280,
Bostr.26675s0132, Bostr.3288s0115, Bostr.3053s0019, Bostr.25542s0092, Bostr.19046s0009, Bostr.7128s0080, Bostr.12659s0426, Bostr.3359s0050, Bostr.2128s0078, Bostr.20968s0003, Bostr.29223s0079, Bostr.13671s0475, Bostr.30057s0001, Bostr.1460s0172, Bostr.23794s0259, Bostr.5325s0094, Bostr.20129s0299, Bostr.23794s0260, Bostr.27991s0102, Bostr.2128s0039, Bostr.29223s0126, Bostr.2128s0154, Bostr.25993s0213, Bostr.26527s0304, Bostr.15697s0446,
Bostr.2902s0097, Bostr.25463s0145, Bostr.13158s0032, Bostr.25542s0170, Bostr.7867s0321, Bostr.14547s0016, Bostr.7128s0249, Bostr.21942s0009, Bostr.25993s0393, Bostr.10040s0270, Bostr.6251s0169, Bostr.13129s0030, Bostr.0568s0136, Bostr.25993s0461, Bostr.0568s0166, Bostr.19424s0622, Bostr.5325s0070, Bostr.12659s0422, Bostr.21132s0015, Bostr.20505s0187, Bostr.5763s0019, Bostr.12302s0093, Bostr.13175s0106, Bostr.25993s0458, Bostr.7867s0859,
Bostr.5763s0020, Bostr.26675s0131, Bostr.13158s0215, Bostr.27991s0169, Bostr.6864s0079, Bostr.3288s0186, Bostr.5022s0057, Bostr.2902s0357, Bostr.24340s0011, Bostr.3640s0144, Bostr.10199s0139, Bostr.10273s0234, Bostr.23794s0206, Bostr.2902s0299, Bostr.13671s0425, Bostr.2570s0206, Bostr.26675s0074, Bostr.13671s0158, Bostr.15697s0057, Bostr.22252s0221, Bostr.20129s0304, Bostr.20505s0142, Bostr.24399s0005, Bostr.11793s0056, Bostr.2902s0383,
Bostr.7867s0539, Bostr.1460s0138, Bostr.10273s0057, Bostr.0597s0001, Bostr.20129s0041, Bostr.23794s0207, Bostr.26833s0060, Bostr.13208s0015, Bostr.23794s0210, Bostr.6864s0060, Bostr.7128s0677, Bostr.26527s0424, Bostr.10199s0067, Bostr.13208s0042, Bostr.6251s0125, Bostr.6864s0067, Bostr.18473s0022, Bostr.20055s0076, Bostr.25494s0006, Bostr.13208s0041, Bostr.20129s0359, Bostr.0568s0070, Bostr.7128s0340, Bostr.28625s0030, Bostr.3148s0211,
Bostr.1460s0064, Bostr.15697s0262, Bostr.28794s0036, Bostr.25219s0518, Bostr.2902s0321, Bostr.0697s0061, Bostr.6864s0035, Bostr.13158s0216, Bostr.13404s0061, Bostr.3359s0059, Bostr.2570s0088, Bostr.5022s0064, Bostr.7128s0072, Bostr.19424s1074, Bostr.7867s1444, Bostr.26833s0198, Bostr.23794s0039, Bostr.23794s0537, Bostr.20505s0056, Bostr.7365s0005, Bostr.7867s0398, Bostr.29223s0080, Bostr.20129s0009, Bostr.7200s0016, Bostr.26833s0839,
Bostr.3359s0016, Bostr.20129s0201, Bostr.23794s0406, Bostr.25219s0346, Bostr.18473s0193, Bostr.12659s0207, Bostr.11793s0091, Bostr.0568s0191, Bostr.0556s0004, Bostr.27991s0006, Bostr.26959s0149, Bostr.23794s0238, Bostr.8819s0055, Bostr.0597s0119, Bostr.26833s0063, Bostr.0568s0069, Bostr.26527s0426, Bostr.26833s0243, Bostr.10689s0102, Bostr.12659s0264, Bostr.15697s0349, Bostr.25993s0200, Bostr.18351s0284, Bostr.2902s0295, Bostr.6251s0113,
Bostr.2902s0033, Bostr.28243s0005, Bostr.26959s0150, Bostr.7128s0586, Bostr.25993s0373, Bostr.2902s0376, Bostr.2902s0262, Bostr.30275s0123, Bostr.6251s0076, Bostr.19424s0069, Bostr.7867s0538, Bostr.27895s0151, Bostr.10273s0149, Bostr.5325s0068

Regulon: Bostr.13129s0152 targets
